Pathway: Caprolactam degradation - Nocardiopsis flavescens
KEGG pathway nfe00930
Organism: Nocardiopsis flavescens (Prokaryotes > Bacteria > Actinomycetota > Nocardiopsis)
Genes are placed on KEGG's reference pathway by orthology. The organism may not use every step.
Only part of this genome's gene assignments is listed here.
Class: Metabolism > Xenobiotics biodegradation and metabolism

Reactions:
- Adipate semialdehyde => Adipate. Adipate semialdehyde + NADP+ + H2O <=> Adipate + NADPH + H+ (R05099, EC 1.2.1.4). Catalysed by NADP-dependent aldehyde dehydrogenase: HUT17_01055.
